Pathway: Carbon fixation pathways in prokaryotes - Kribbella soli
KEGG pathway ksl00720
Organism: Kribbella soli (Prokaryotes > Bacteria > Actinomycetota > Kribbella)
The steps and any description are KEGG's general ones. This genome's genes are matched to them by orthology.
Class: Metabolism > Energy metabolism

## Phosphate acetyltransferase-acetate kinase pathway, acetyl-CoA => acetate (module M00579, complete in this genome)
(1) Acetyl-CoA <=> Acetyl phosphate. Acetyl-CoA + Orthophosphate <=> CoA + Acetyl phosphate (R00230, EC 2.3.1.8). Catalysed by phosphate acetyltransferase: pta (OG809_31230).
(2) Acetyl phosphate <=> Acetate. ATP + Acetate <=> ADP + Acetyl phosphate (R00315, EC 2.7.2.1). Catalysed by acetate kinase: OG809_31225.

## Reductive citrate cycle (Arnon-Buchanan cycle) (module M00173, partly present)
(1) Acetyl-CoA => Pyruvate. 2 Reduced ferredoxin + Acetyl-CoA + CO2 + 2 H+ <=> 2 Oxidized ferredoxin + Pyruvate + CoA (R01196, EC 1.2.7.11). Catalysed by 2-oxoglutarate/2-oxoacid ferredoxin oxidoreductase subunit alpha: OG809_07105; 2-oxoglutarate/2-oxoacid ferredoxin oxidoreductase subunit beta: OG809_07110.
(2) Pyruvate => Phosphoenolpyruvate. ATP + Pyruvate + H2O <=> AMP + Phosphoenolpyruvate + Orthophosphate (R00199, EC 2.7.9.2). Catalysed by pyruvate, water dikinase: OG809_21060. Alternatively: ATP + Pyruvate + Orthophosphate <=> AMP + Phosphoenolpyruvate + Diphosphate (R00206, EC 2.7.9.1). Catalysed by pyruvate, orthophosphate dikinase: ppdK (OG809_25135).
(3) Phosphoenolpyruvate => Oxaloacetate. Orthophosphate + Oxaloacetate <=> H2O + Phosphoenolpyruvate + CO2 (R00345, EC 4.1.1.31). Catalysed by phosphoenolpyruvate carboxylase: OG809_18920.
(4) Oxaloacetate => (S)-Malate. (S)-Malate + NAD+ <=> Oxaloacetate + NADH + H+ (R00342, EC 1.1.1.37). Catalysed by malate dehydrogenase: OG809_18025.
(5) (S)-Malate <=> Fumarate. (S)-Malate <=> Fumarate + H2O (R01082, EC 4.2.1.2). Catalysed by fumarate hydratase, class I: OG809_02775; fumarate hydratase, class II: OG809_02800.
(6) Fumarate <=> Succinate. Quinone + Succinate <=> Hydroquinone + Fumarate (R02164, EC 1.3.5.1). Catalysed by succinate dehydrogenase flavoprotein subunit: OG809_02420, sdhA (OG809_18295), OG809_35935; succinate dehydrogenase iron-sulfur subunit: OG809_02425, OG809_18290; succinate dehydrogenase cytochrome b subunit: sdhC (OG809_18305); succinate dehydrogenase membrane anchor subunit: OG809_18300.
(7) Succinate => Succinyl-CoA. ATP + Succinate + CoA <=> ADP + Orthophosphate + Succinyl-CoA (R00405, EC 6.2.1.5). Catalysed by succinyl-CoA synthetase alpha subunit: sucD (OG809_17930), sucD (OG809_23220); succinyl-CoA synthetase beta subunit: sucC (OG809_17925), sucC (OG809_23225).
(8) Succinyl-CoA => 2-Oxoglutarate. 2 Reduced ferredoxin + Succinyl-CoA + CO2 + 2 H+ <=> 2 Oxidized ferredoxin + 2-Oxoglutarate + CoA (R01197, EC 1.2.7.11, 1.2.7.3). Catalysed by 2-oxoglutarate/2-oxoacid ferredoxin oxidoreductase subunit alpha: OG809_07105; 2-oxoglutarate/2-oxoacid ferredoxin oxidoreductase subunit beta: OG809_07110.
(9) 2-Oxoglutarate => Isocitrate. Reaction R00267. No gene is listed for this step.
(10) Isocitrate => cis-Aconitate. Isocitrate <=> cis-Aconitate + H2O (R01900, EC 4.2.1.3). Catalysed by aconitate hydratase A / 2-methylisocitrate dehydratase: acnA (OG809_04480), acnA (OG809_29215).
(11) cis-Aconitate => Citrate. Citrate <=> cis-Aconitate + H2O (R01325, EC 4.2.1.3). Catalysed by aconitate hydratase A / 2-methylisocitrate dehydratase: acnA.
(12) Citrate => (3S)-Citryl-CoA. Reaction R01322. No gene is listed for this step.
(13) (3S)-Citryl-CoA => Oxaloacetate + Acetyl-CoA. Reaction R00354. No gene is listed for this step.

## Further reactions
  Acetyl-CoA => Malonyl-CoA. ATP + Acetyl-CoA + HCO3- <=> ADP + Orthophosphate + Malonyl-CoA (R00742, EC 6.4.1.2). Catalysed by acetyl-CoA carboxylase biotin carboxyl carrier protein: OG809_02045.
  (S)-Methylmalonyl-CoA => (R)-Methylmalonyl-CoA. (R)-Methylmalonyl-CoA <=> (S)-Methylmalonyl-CoA (R02765, EC 5.1.99.1). Catalysed by methylmalonyl-CoA/ethylmalonyl-CoA epimerase: OG809_31335, mce (OG809_40915).
  (R)-Methylmalonyl-CoA <=> Succinyl-CoA (R00833, EC 5.4.99.2). Catalysed by methylmalonyl-CoA mutase, N-terminal domain: OG809_18330.
  Acetoacetyl-CoA => Acetyl-CoA. 2 Acetyl-CoA <=> CoA + Acetoacetyl-CoA (R00238, EC 2.3.1.9). Catalysed by acetyl-CoA C-acetyltransferase: OG809_19805, OG809_23420, OG809_29635, OG809_30560, OG809_40910.
  5,10-Methylenetetrahydrofolate => 5-Methyltetrahydrofolate. 5-Methyltetrahydrofolate + NAD+ <=> 5,10-Methylenetetrahydrofolate + NADH + H+ (R07168, EC 1.5.1.54). Catalysed by methylenetetrahydrofolate reductase (NADH): metF (OG809_27340).
  Acetate => Acetyl-CoA. ATP + Acetate + CoA <=> AMP + Diphosphate + Acetyl-CoA (R00235, EC 6.2.1.1). Catalysed by acetyl-CoA synthetase: acs (OG809_14315), OG809_31915.

## Modules complete in this genome
  Phosphate acetyltransferase-acetate kinase pathway, acetyl-CoA => acetate (M00579)
